# Solute transport > carrier-mediated transport > MOP superfamily > MATE family > metal-citrate complex transporter (FRD)

Organism: Chlamydomonas reinhardtii
Source: MapMan bin assignment (PLAZA 5.0)

Genes assigned to this bin (3):
- CHLRE_04g213000v5 (uncharacterized protein)
- CHLRE_04g213150v5 (uncharacterized protein)
- CHLRE_17g739650v5 (uncharacterized protein)

Identifier: 24.2.4.1.3
Parent bin: Solute transport > carrier-mediated transport > MOP superfamily > MATE family
